Organism: Pigmentiphaga aceris. Proteins placed by automatic annotation (unreviewed entries).

Sub-pathway: cob(II)yrinate a,c-diamide from sirohydrochlorin (anaerobic route)
Step 10 of 10: cobyrinate a,c-diamide synthase (glutamine-hydrolyzing) (EC 6.3.5.11). Genes: cbiA (FXN63_26315, A0A5C0B6C9)
  cob(II)yrinate + 2 L-glutamine + 2 ATP + 2 H2O = cob(II)yrinate a,c diamide + 2 L-glutamate + 2 ADP + 2 phosphate + 2 H(+) [RHEA:26289]

Sub-pathway: adenosylcobalamin from cob(II)yrinate a,c-diamide
Step 2 of 7: corrinoid adenosyltransferase (EC 2.5.1.17). Genes: cobO (FXN63_26310, A0A5C0B2A6)
  2 cob(II)yrinate a,c diamide + reduced [electron-transfer flavoprotein] + 2 ATP = 2 adenosylcob(III)yrinate a,c-diamide + 2 triphosphate + oxidized [electron-transfer flavoprotein] + 3 H(+) [RHEA:11528]
  2 cob(II)alamin + reduced [electron-transfer flavoprotein] + 2 ATP = 2 adenosylcob(III)alamin + 2 triphosphate + oxidized [electron-transfer flavoprotein] + 3 H(+) [RHEA:28671]
Step 5 of 7: adenosylcobinamide-phosphate guanylyltransferase (EC 2.7.7.62); adenosylcobinamide kinase (EC 2.7.1.156). Genes: cobU (FXN63_26320, A0A5C0B7B3)
  adenosylcob(III)inamide phosphate + GTP + H(+) = adenosylcob(III)inamide-GDP + diphosphate [RHEA:22712]
  adenosylcob(III)inamide + ATP = adenosylcob(III)inamide phosphate + ADP + H(+) [RHEA:15769]
  adenosylcob(III)inamide + GTP = adenosylcob(III)inamide phosphate + GDP + H(+) [RHEA:15765]
Step 7 of 7: adenosylcobinamide-GDP ribazoletransferase (EC 2.7.8.26). Genes: cobS (FXN63_02590, A0A5C0ARQ9)
  alpha-ribazole 5'-phosphate + adenosylcob(III)inamide-GDP = adenosylcob(III)alamin 5'-phosphate + GMP + H(+) [RHEA:23560]
  alpha-ribazole + adenosylcob(III)inamide-GDP = adenosylcob(III)alamin + GMP + H(+) [RHEA:16049]

Not placed at a step:
Member: threonine-phosphate decarboxylase (EC 4.1.1.81). Genes: FXN63_26330 (A0A5C0B5N2)
  O-phospho-L-threonine + H(+) = (R)-1-aminopropan-2-yl phosphate + CO2 [RHEA:11492]
Other members. Genes: cobD (FXN63_06255, A0A5C0AYJ6), cobD (FXN63_26325, A0A5C0B304), cobQ (FXN63_26340, A0A5C0B6W9)

Pathway: adenosylcobalamin biosynthesis (cofactor biosynthesis) in Pigmentiphaga aceris.
